MapMan bin: Multi-process regulation > phosphatidylinositol and inositol phosphate system > degradation > SAC phosphoinositide phosphatase activities > SAC-group-I phosphoinositide 3,5-phosphatase
Species: Brassica napus
Database: MapMan bin assignment (PLAZA 5.0)
Identifier: 27.5.2.7.1
Parent bin: Multi-process regulation > phosphatidylinositol and inositol phosphate system > degradation > SAC phosphoinositide phosphatase activities

Genes assigned to this bin (24):
- A06p13270
- C05p53420
- C02p10440
- C05p15720
- BNapus_Darmor_BZH_scaffold_38p01320
- C08p43920
- A01p39480
- C08p21620
- C01p50420
- C02p10430
- C07p21000
- A10p19230
- A05p35240
- A03p10290
- A09p60440
- C08p43930
- C03p11820
- A08p28460
- C08p43910
- A09p60430
- C05p21760
- A07p14280
- C09p55350
- A09p60450
